A KEGG organism pathway
Organism: Providencia huaxiensis (Prokaryotes > Bacteria > Enterobacteria > Providencia)
The steps and any description are KEGG's general ones. This genome's genes are matched to them by orthology.

[Reaction sequence 1 (genes listed for only part of it)]
1) D-Glucose 1-phosphate => dTDP-glucose. dTTP + D-Glucose 1-phosphate <=> Diphosphate + dTDP-glucose (R02328, EC 2.7.7.24). Catalysed by glucose-1-phosphate thymidylyltransferase: rfbA (CYG50_17660).
2) dTDP-glucose => dTDP-4-oxo-6-deoxy-D-glucose. dTDP-glucose <=> dTDP-4-oxo-6-deoxy-D-glucose + H2O (R06513, EC 4.2.1.46). Catalysed by dTDP-glucose 4,6-dehydratase: rffG (CYG50_17655).
3) dTDP-4-oxo-6-deoxy-D-glucose => dTDP-4-dehydro-beta-L-rhamnose. Reaction R06514. No gene is listed for this step.
4) dTDP-4-dehydro-beta-L-rhamnose => dTDP-L-rhamnose. Reaction R02777. No gene is listed for this step.

[Compounds on the reference map, across all species]
D-Glucose 1-phosphate; dTDP-4-dehydro-beta-L-rhamnose; dTDP-glucose; dTDP-6-deoxy-beta-L-talose; dTDP-L-rhamnose; dTDP-4-amino-4,6-dideoxy-D-glucose; dTDP-D-glucuronate; dTDP-3,4-dioxo-2,6-dideoxy-D-glucose; dTDP-D-fucose; dTDP-4-dimethylamino-4,6-dideoxy-5-C-methyl-D-allose; dTDP-4-oxo-5-C-methyl-L-rhamnose; dTDP-4-amino-4,6-dideoxy-5-C-methyl-D-allose; dTDP-4-oxo-6-deoxy-D-glucose; dTDP-3-oxo-6-deoxy-D-glucose; dTDP-3-oxo-4,6-dideoxy-D-glucose; dTDP-3-amino-3,4,6-trideoxy-D-glucose; dTDP-D-desosamine; dTDP-6-deoxy-D-allose; dTDP-3-methyl-4-oxo-2,6-dideoxy-L-allose; dTDP-L-mycarose; Maltol; dTDP-L-megosamine; dTDP-L-olivose; dTDP-L-oleandrose; dTDP-4-oxo-2,6-dideoxy-D-glucose; dTDP-3-amino-3,6-dideoxy-D-glucose; dTDP-4-oxo-6-deoxy-D-allose; dTDP-4-oxo-2,6-dideoxy-L-mannose; dTDP-4-oxo-2,6-dideoxy-D-allose; dTDP-D-mycaminose; dTDP-3-amino-2,3,6-trideoxy-4-keto-D-glucose; dTDP-5-dimethyl-L-lyxose; dTDP-3-oxo-2,6-dideoxy-D-glucose; dTDP-2,6-dideoxy-D-kanosamine; dTDP-D-angolosamine; dTDP-4-oxo-2,3,6-trideoxy-D-glucose; dTDP-4-amino-2,3,4,6-tetradeoxy-D-glucose; dTDP-D-forosamine; dTDP-3-methyl-4-oxo-2,6-dideoxy-D-glucose; dTDP-3-amino-3,6-dideoxy-alpha-D-galactopyranose; dTDP-3-dimethylamino-3,6-dideoxy-alpha-D-galactopyranose; dTDP-3-dehydro-6-deoxy-alpha-D-galactopyranose; dTDP-3-acetamido-3,6-dideoxy-alpha-D-galactopyranose; dTDP-alpha-D-fucofuranose; dTDP-3-O-methyl-4-oxo-2,6-dideoxy-L-mannose; dTDP-3-N,N-dimethylamino-2,3,6-trideoxy-4-keto-D-glucose; dTDP-3-N,N-dimethylamino-4-oxo-2,3,6-trideoxy-L-allose; dTDP-4-hydroxyamino-4,6-dideoxy-alpha-D-glucose; dTDP-4-deoxy-4-thio-alpha-D-digitoxose; dTDP-3-O-methyl-beta-L-rhamnose; dTDP-4-oxo-alpha-D-xylose; dTDP-4-oxo-2-deoxy-alpha-D-pentos-2-ene; dTDP-4-oxo-2-deoxy-beta-L-xylose; dTDP-4-amino-2,4-dideoxy-beta-L-xylose; dTDP-4-methylamino-2,4-dideoxy-beta-L-xylose; dTDP-4-ethylamino-3-O-methyl-2,4-dideoxy-L-threo-pentopyranose; dTDP-3-methyl-4-oxo-alpha-D-ribopyranose; dTDP-madurosamine

The pathway described above: Polyketide sugar unit biosynthesis - Providencia huaxiensis
KEGG pathway prq00523
Class: Metabolism > Metabolism of terpenoids and polyketides

[Related pathways]
Novobiocin biosynthesis; Amino sugar and nucleotide sugar metabolism; Streptomycin biosynthesis
